Organism: Alteribacter keqinensis. Proteins placed by automatic annotation (unreviewed entries).

Sub-pathway: ppGpp from GTP
Step 1 of 2: GTP diphosphokinase (EC 2.7.6.5). Genes: EBO34_01960 (A0A3M7TTH7)
  GTP + ATP = guanosine 3'-diphosphate 5'-triphosphate + AMP [RHEA:22088]

Not placed at a step:
Other members. Genes: EBO34_08110 (A0A3M7TZL6)

Pathway: ppGpp biosynthesis (purine metabolism) in Alteribacter keqinensis.
